# Nonribosomal peptide structures - Enterococcus thailandicus
KEGG pathway eth01054
Organism: Enterococcus thailandicus (Prokaryotes > Bacteria > Bacilli > Enterococcus)
The steps and any description are KEGG's general ones. This genome's genes are matched to them by orthology.
Class: Metabolism > Metabolism of terpenoids and polyketides

Genes
CK496_05075: aspartate racemase [K01779; EC 5.1.1.13]
